Fatty acid degradation in Eremothecium sinecaudum
Subsystem of Eremothecium_sinecaudum (Yeast-Species-GEMs, models), a genome-scale metabolic model of Eremothecium sinecaudum. It holds 91 reactions and 12 genes.

1. acetyl-CoA C-acyltransferase (palmitoyl-CoA) (r_0100), EC 2.3.1.16
   3-oxooctadecanoyl-CoA + CoA → acetyl-CoA + palmitoyl-CoA  (peroxisome)
   Genes: A0A0X8HWX1_9SACH
   MetaNetX MNXR95204

2. acyl-CoA oxidase (hexadecanoyl-CoA) (r_0123), EC 1.3.3.6
   oxygen + palmitoyl-CoA → hexadec-2-enoyl-CoA + hydrogen peroxide  (peroxisome)
   Genes: A0A0X8HW00_9SACH
   MetaNetX MNXR95367

3. fatty-acid--CoA ligase (hexadecanoate) (r_0402), EC 6.2.1.3
   ATP + CoA + palmitate ⇌ AMP + diphosphate + palmitoyl-CoA  (peroxisome)
   Genes: A0A0X8HSS5_9SACH
   KEGG R01280; MetaNetX MNXR99153

4. acetyl-CoA C-acyltransferase (tetracosanoyl-CoA) (r_0101), EC 2.3.1.16
   3-oxohexacosanoyl-CoA + CoA → acetyl-CoA + tetracosanoyl-CoA  (peroxisome)
   Genes: A0A0X8HWX1_9SACH
   MetaNetX MNXR124343

5. acyl-CoA oxidase (tetracosanoyl-CoA) (r_2241), EC 1.3.3.6
   oxygen + tetracosanoyl-CoA → hydrogen peroxide + trans-tetracos-2-enoyl-CoA  (peroxisome)
   Genes: A0A0X8HW00_9SACH

6. acetyl-CoA C-acyltransferase (myristoyl-CoA) (r_0102), EC 2.3.1.16
   3-oxopalmitoyl-CoA + CoA → acetyl-CoA + myristoyl-CoA  (peroxisome)
   Genes: A0A0X8HWX1_9SACH
   KEGG R03991; MetaNetX MNXR95203

7. acyl-CoA oxidase (tetradecanoyl-CoA) (r_0125), EC 1.3.3.6
   myristoyl-CoA + oxygen → hydrogen peroxide + trans-tetradec-2-enoyl-CoA  (peroxisome)
   Genes: A0A0X8HW00_9SACH
   MetaNetX MNXR95366

8. fatty-acid--CoA ligase (tetradecanoate) (r_0412), EC 6.2.1.3
   ATP + CoA + myristate ⇌ AMP + diphosphate + myristoyl-CoA  (peroxisome)
   Genes: A0A0X8HSS5_9SACH
   MetaNetX MNXR126663

9. acetyl-CoA C-acetyltransferase (r_0103), EC 2.3.1.9
   2 acetyl-CoA ⇌ acetoacetyl-CoA + CoA  (cytoplasm)
   Genes: A0A0X8HRE7_9SACH
   MetaNetX MNXR95194

10. acetyl-CoA C-acetyltransferase (r_0104), EC 2.3.1.9
   2 acetyl-CoA ⇌ acetoacetyl-CoA + CoA  (mitochondrion)
   Genes: A0A0X8HRE7_9SACH
   MetaNetX MNXR95194

11. acetyl-CoA C-acyltransferase (lauroyl-CoA) (r_0105), EC 2.3.1.16
   3-oxotetradecanoyl-CoA + CoA → acetyl-CoA + lauroyl-CoA  (peroxisome)
   Genes: A0A0X8HWX1_9SACH
   KEGG R03858; MetaNetX MNXR95201

12. acyl-CoA oxidase (dodecanoyl-CoA) (r_0121), EC 1.3.3.6
   lauroyl-CoA + oxygen → hydrogen peroxide + trans-dodec-2-enoyl-CoA  (peroxisome)
   Genes: A0A0X8HW00_9SACH
   MetaNetX MNXR95365

13. fatty-acid--CoA ligase (dodecanoate) (r_0400), EC 6.2.1.3
   ATP + CoA + laurate ⇌ AMP + diphosphate + lauroyl-CoA  (peroxisome)
   Genes: A0A0X8HSS5_9SACH
   MetaNetX MNXR120051

14. acetyl-CoA C-acyltransferase (octanoyl-CoA) (r_0106), EC 2.3.1.16
   3-oxodecanoyl-CoA + CoA → acetyl-CoA + octanoyl-CoA  (peroxisome)
   Genes: A0A0X8HWX1_9SACH
   KEGG R03778; MetaNetX MNXR95198

15. fatty-acid--CoA ligase (octanoate) (r_0410), EC 6.2.1.3
   ATP + CoA + octanoate ⇌ AMP + diphosphate + octanoyl-CoA  (peroxisome)
   Genes: A0A0X8HSS5_9SACH
   MetaNetX MNXR99205

16. acyl-CoA oxidase (octanoyl-CoA) (r_2238), EC 1.3.3.6
   octanoyl-CoA + oxygen → hydrogen peroxide + trans-oct-2-enoyl-CoA  (peroxisome)
   Genes: A0A0X8HW00_9SACH

17. acetyl-CoA C-acyltransferase (decanoyl-CoA) (r_0107), EC 2.3.1.16
   3-oxolauroyl-CoA + CoA → acetyl-CoA + decanoyl-CoA  (peroxisome)
   Genes: A0A0X8HWX1_9SACH
   KEGG R04742; MetaNetX MNXR95200

18. acyl-CoA oxidase (decanoyl-CoA) (r_0120), EC 1.3.3.6
   decanoyl-CoA + oxygen → hydrogen peroxide + trans-dec-2-enoyl-CoA  (peroxisome)
   Genes: A0A0X8HW00_9SACH
   MetaNetX MNXR127526

19. fatty-acid--CoA ligase (decanoate) (r_0399), EC 6.2.1.3
   ATP + CoA + decanoate ⇌ AMP + decanoyl-CoA + diphosphate  (peroxisome)
   Genes: A0A0X8HSS5_9SACH
   MetaNetX MNXR118203

20. acyl-CoA oxidase (hexacosanoyl-CoA) (r_0122), EC 1.3.3.6
   hexacosanoyl-CoA + oxygen → hydrogen peroxide + trans-hexacos-2-enoyl-CoA  (peroxisome)
   Genes: A0A0X8HW00_9SACH
   MetaNetX MNXR124346

21. mitochondrial alcohol dehydrogenase (r_0165), EC 1.1.1.1
   acetaldehyde + H+ + NADH → ethanol + NAD  (mitochondrion)
   Genes: A0A120K106_9SACH or AW171_hschr84922
   KEGG R00754; MetaNetX MNXR95725

22. aldehyde dehydrogenase (2-methylbutanol, NAD) (r_0166), EC 1.1.1.-, 1.1.1.1, 1.1.1.284
   2-methylbutanal + H+ + NADH → 2-methylbutanol + NAD  (cytoplasm)
   Genes: A0A120K106_9SACH or AW171_hschr84922 or A0A0X8HV18_9SACH
   MetaNetX MNXR95716

23. aldehyde dehydrogenase (2-methylbutanol, NAD) (r_0167), EC 1.1.1.1
   2-methylbutanal + H+ + NADH → 2-methylbutanol + NAD  (mitochondrion)
   Genes: A0A120K106_9SACH or AW171_hschr84922
   MetaNetX MNXR95716

24. aldehyde dehydrogenase (2-phenylethanol, NAD) (r_0169), EC 1.1.1.-, 1.1.1.1, 1.1.1.284
   H+ + NADH + phenylacetaldehyde → 2-phenylethanol + NAD  (cytoplasm)
   Genes: A0A120K106_9SACH or AW171_hschr84922 or A0A0X8HV18_9SACH
   KEGG R02611; MetaNetX MNXR95722

25. aldehyde dehydrogenase (2-phenylethanol, NAD) (r_0170), EC 1.1.1.1
   H+ + NADH + phenylacetaldehyde → 2-phenylethanol + NAD  (mitochondrion)
   Genes: A0A120K106_9SACH or AW171_hschr84922
   KEGG R02611; MetaNetX MNXR95722

26. aldehyde dehydrogenase (acetylaldehyde, NAD) (r_0174), EC 1.2.1.5
   acetaldehyde + H2O + NAD → acetate + 2 H+ + NADH  (mitochondrion)
   Genes: A0A0X8HR92_9SACH
   KEGG R00710; MetaNetX MNXR95749

27. aldehyde dehydrogenase (acetylaldehyde, NADP) (r_0175), EC 1.2.1.5
   acetaldehyde + H2O + NADP(+) → acetate + 2 H+ + NADPH  (mitochondrion)
   Genes: A0A0X8HR92_9SACH
   KEGG R00711; MetaNetX MNXR95750

28. aldehyde dehydrogenase (indole-3-acetaldehyde, NAD) (r_0176), EC 1.2.1.5
   H2O + indol-3-ylacetaldehyde + NAD → 2 H+ + indole-3-acetate + NADH  (mitochondrion)
   Genes: A0A0X8HR92_9SACH
   KEGG R02678; MetaNetX MNXR95744

29. aldehyde dehydrogenase (indole-3-acetaldehyde, NADP) (r_0178), EC 1.2.1.5
   H2O + indol-3-ylacetaldehyde + NADP(+) → 2 H+ + indole-3-acetate + NADPH  (mitochondrion)
   Genes: A0A0X8HR92_9SACH
   MetaNetX MNXR95746

30. aldehyde dehydrogenase (isoamyl alcohol, NAD) (r_0179), EC 1.1.1.-, 1.1.1.1, 1.1.1.284
   3-methylbutanal + H+ + NADH → isoamylol + NAD  (cytoplasm)
   Genes: A0A120K106_9SACH or AW171_hschr84922 or A0A0X8HV18_9SACH
   KEGG R05685; MetaNetX MNXR95720

31. aldehyde dehydrogenase (isoamyl alcohol, NAD) (r_0180), EC 1.1.1.1
   3-methylbutanal + H+ + NADH → isoamylol + NAD  (mitochondrion)
   Genes: A0A120K106_9SACH or AW171_hschr84922
   KEGG R05685; MetaNetX MNXR95720

32. aldehyde dehydrogenase (isobutyl alcohol, NAD) (r_0182), EC 1.1.1.-, 1.1.1.1, 1.1.1.284
   H+ + isobutyraldehyde + NADH → isobutanol + NAD  (cytoplasm)
   Genes: A0A120K106_9SACH or AW171_hschr84922 or A0A0X8HV18_9SACH
   MetaNetX MNXR95718

33. aldehyde dehydrogenase (isobutyl alcohol, NAD) (r_0183), EC 1.1.1.1
   H+ + isobutyraldehyde + NADH → isobutanol + NAD  (mitochondrion)
   Genes: A0A120K106_9SACH or AW171_hschr84922
   MetaNetX MNXR95718

34. aldehyde dehydrogenase (tryptophol, NAD) (r_0186), EC 1.1.1.-, 1.1.1.1, 1.1.1.284
   H+ + indol-3-ylacetaldehyde + NADH → NAD + tryptophol  (cytoplasm)
   Genes: A0A120K106_9SACH or AW171_hschr84922 or A0A0X8HV18_9SACH
   KEGG R02679; MetaNetX MNXR95724

35. aldehyde dehydrogenase (tryptophol, NAD) (r_0187), EC 1.1.1.1
   H+ + indol-3-ylacetaldehyde + NADH → NAD + tryptophol  (mitochondrion)
   Genes: A0A120K106_9SACH or AW171_hschr84922
   KEGG R02679; MetaNetX MNXR95724

36. Aminobutyraldehyde dehydrogenase (r_0201), EC 1.2.1.5
   4-aminobutanal + H2O + NAD → gamma-aminobutyrate + 2 H+ + NADH  (mitochondrion)
   Genes: A0A0X8HR92_9SACH
   KEGG R02549; MetaNetX MNXR95191

37. formaldehyde dehydrogenase (r_0443), EC 1.1.1.-, 1.1.1.1, 1.1.1.284
   formaldehyde + glutathione + NAD → H+ + NADH + S-formylglutathione  (cytoplasm)
   Genes: A0A0X8HV18_9SACH
   MetaNetX MNXR99236

38. N-formyltyrosine oxidase (r_0763), EC 1.14.14.-
   H+ + 2 N-formyl-L-tyrosine + NADPH → N,N'-diformyldityrosine + NADP(+)  (cytoplasm)
   Genes: A0A109UZL0_9SACH and A0A0X8HUG1_9SACH

39. aldehyde dehydrogenase (acetaldehyde, NADP) (r_0173), EC 1.2.1.4
   acetaldehyde + H2O + NADP(+) → acetate + 2 H+ + NADPH  (cytoplasm)
   Genes: A0A0X8HR92_9SACH
   KEGG R00711; MetaNetX MNXR95750

40. aldehyde dehydrogenase (indole-3-acetaldehyde, NADP) (r_0177), EC 1.2.1.4
   H2O + indol-3-ylacetaldehyde + NADP(+) → 2 H+ + indole-3-acetate + NADPH  (cytoplasm)
   Genes: A0A0X8HR92_9SACH
   MetaNetX MNXR95746

41. phytoceramidase (r_0920), EC 1.14.14.-
   cerotic acid + phytosphingosine → ceramide-2 (C26)  (endoplasmic reticulum)
   Genes: A0A109UZL0_9SACH
   KEGG R06527; MetaNetX MNXR110323

42. fatty-acid--CoA ligase (dodecanoate), ER membrane (r_2194), EC 6.2.1.3
   CoA + ATP + laurate ⇌ lauroyl-CoA + AMP + diphosphate  (endoplasmic reticulum membrane)
   Genes: AW171_hschr2408
   MetaNetX MNXR120051

43. fatty-acid--CoA ligase (tetradecanoate), ER membrane (r_2195), EC 6.2.1.3
   CoA + ATP + myristate ⇌ myristoyl-CoA + AMP + diphosphate  (endoplasmic reticulum membrane)
   Genes: AW171_hschr2408
   MetaNetX MNXR126663

44. fatty-acid--CoA ligase (hexadecanoate), ER membrane (r_2196), EC 6.2.1.3
   CoA + ATP + palmitate ⇌ palmitoyl-CoA + AMP + diphosphate  (endoplasmic reticulum membrane)
   Genes: AW171_hschr2408
   MetaNetX MNXR99153

45. fatty-acid--CoA ligase (hexadecenoate), ER membrane (r_2197), EC 6.2.1.3
   CoA + ATP + palmitoleate ⇌ palmitoleoyl-CoA(4-) + AMP + diphosphate  (endoplasmic reticulum membrane)
   Genes: AW171_hschr2408
   MetaNetX MNXR126667

46. fatty-acid--CoA ligase (octadecanoate), ER membrane (r_2198), EC 6.2.1.3
   CoA + ATP + stearate ⇌ stearoyl-CoA + AMP + diphosphate  (endoplasmic reticulum membrane)
   Genes: AW171_hschr2408
   MetaNetX MNXR99164

47. fatty-acid--CoA ligase (octadecenoate), ER membrane (r_2199), EC 6.2.1.3
   CoA + ATP + oleate ⇌ oleoyl-CoA + AMP + diphosphate  (endoplasmic reticulum membrane)
   Genes: AW171_hschr2408
   MetaNetX MNXR122919

48. fatty-acid--CoA ligase (dodecanoate), lipid particle (r_2200), EC 6.2.1.3
   CoA + ATP + laurate ⇌ diphosphate + AMP + lauroyl-CoA  (lipid particle)
   Genes: AW171_hschr2408
   MetaNetX MNXR120051

49. fatty-acid--CoA ligase (tetradecanoate), lipid particle (r_2201), EC 6.2.1.3
   CoA + ATP + myristate ⇌ diphosphate + AMP + myristoyl-CoA  (lipid particle)
   Genes: AW171_hschr2408
   MetaNetX MNXR126663

50. fatty-acid--CoA ligase (hexadecanoate), lipid particle (r_2202), EC 6.2.1.3
   CoA + ATP + palmitate ⇌ diphosphate + AMP + palmitoyl-CoA  (lipid particle)
   Genes: AW171_hschr2408
   MetaNetX MNXR99153

51. fatty-acid--CoA ligase (hexadecenoate), lipid particle (r_2203), EC 6.2.1.3
   CoA + ATP + palmitoleate ⇌ diphosphate + AMP + palmitoleoyl-CoA(4-)  (lipid particle)
   Genes: AW171_hschr2408
   MetaNetX MNXR126667

52. fatty-acid--CoA ligase (octadecanoate), lipid particle (r_2204), EC 6.2.1.3
   CoA + ATP + stearate ⇌ diphosphate + AMP + stearoyl-CoA  (lipid particle)
   Genes: AW171_hschr2408
   MetaNetX MNXR99164

53. fatty-acid--CoA ligase (octadecenoate), lipid particle (r_2205), EC 6.2.1.3
   CoA + ATP + oleate ⇌ diphosphate + AMP + oleoyl-CoA  (lipid particle)
   Genes: AW171_hschr2408
   MetaNetX MNXR122919

54. fatty-acid--CoA ligase (hexadecenoate), peroxisome (r_2206), EC 6.2.1.3
   ATP + CoA + palmitoleate ⇌ AMP + diphosphate + palmitoleoyl-CoA(4-)  (peroxisome)
   Genes: A0A0X8HSS5_9SACH
   MetaNetX MNXR126667

55. acyl-CoA oxidase (palmitoleoyl-CoA) (r_2242), EC 1.3.3.6
   oxygen + palmitoleoyl-CoA(4-) → hydrogen peroxide + trans-2,cis-9-hexadecadienoyl-CoA  (peroxisome)
   Genes: A0A0X8HW00_9SACH

56. fatty-acid--CoA ligase (octadecanoate), peroxisome (r_2207), EC 6.2.1.3
   ATP + CoA + stearate ⇌ AMP + diphosphate + stearoyl-CoA  (peroxisome)
   Genes: A0A0X8HSS5_9SACH
   MetaNetX MNXR99164

57. acyl-CoA oxidase (octadecanoyl-CoA) (r_0124), EC 1.3.3.6
   oxygen + stearoyl-CoA → hydrogen peroxide + trans-octadec-2-enoyl-CoA  (peroxisome)
   Genes: A0A0X8HW00_9SACH
   MetaNetX MNXR95368

58. fatty-acid--CoA ligase (octadecenoate), peroxisome (r_2208), EC 6.2.1.3
   ATP + CoA + oleate ⇌ AMP + diphosphate + oleoyl-CoA  (peroxisome)
   Genes: A0A0X8HSS5_9SACH
   MetaNetX MNXR122919

59. acyl-CoA oxidase (oleoyl-CoA) (r_2245), EC 1.3.3.6
   oleoyl-CoA + oxygen → hydrogen peroxide + trans-2,cis-9-octadecadienoyl-CoA  (peroxisome)
   Genes: A0A0X8HW00_9SACH

60. fatty-acid--CoA ligase (arachidate), cell envelope (r_2209), EC 6.2.1.3
   ATP + CoA + arachidate ⇌ AMP + diphosphate + icosanoyl-CoA  (cell envelope)
   Genes: AW171_hschr2408

61. fatty-acid--CoA ligase (behenate), cell envelope (r_2210), EC 6.2.1.3
   ATP + CoA + behenate ⇌ AMP + diphosphate + docosanoyl-CoA  (cell envelope)
   Genes: AW171_hschr2408

62. fatty-acid--CoA ligase (lignoceric acid), cell envelope (r_2211), EC 6.2.1.3
   ATP + CoA + lignoceric acid ⇌ AMP + diphosphate + tetracosanoyl-CoA  (cell envelope)
   Genes: AW171_hschr2408
   MetaNetX MNXR126665

63. fatty-acid--CoA ligase (cerotic acid), cell envelope (r_2212), EC 6.2.1.3
   ATP + CoA + cerotic acid ⇌ AMP + diphosphate + hexacosanoyl-CoA  (cell envelope)
   Genes: AW171_hschr2408
   MetaNetX MNXR128076

64. acetyl-CoA C-acyltransferase (acetyl-CoA) (r_2283), EC 2.3.1.16
   CoA + acetoacetyl-CoA → 2 acetyl-CoA  (peroxisome)
   Genes: A0A0X8HWX1_9SACH
   MetaNetX MNXR95194

65. acetyl-CoA C-acyltransferase (butanoyl-CoA) (r_2284), EC 2.3.1.16
   CoA + 3-oxohexanoyl-CoA → acetyl-CoA + butanoyl-CoA  (peroxisome)
   Genes: A0A0X8HWX1_9SACH

66. acyl-CoA oxidase (butanoyl-CoA) (r_2236), EC 1.3.3.6
   oxygen + butanoyl-CoA → hydrogen peroxide + but-2-enoyl-CoA  (peroxisome)
   Genes: A0A0X8HW00_9SACH

67. acetyl-CoA C-acyltransferase (hexanoyl-CoA) (r_2285), EC 2.3.1.16
   CoA + 3-oxooctanoyl-CoA → acetyl-CoA + hexanoyl-CoA  (peroxisome)
   Genes: A0A0X8HWX1_9SACH

68. acyl-CoA oxidase (hexanoyl-CoA) (r_2237), EC 1.3.3.6
   oxygen + hexanoyl-CoA → hydrogen peroxide + trans-hex-2-enoyl-CoA  (peroxisome)
   Genes: A0A0X8HW00_9SACH

69. acetyl-CoA C-acyltransferase (stearoyl-CoA) (r_2286), EC 2.3.1.16
   CoA + 3-oxoicosanoyl-CoA → acetyl-CoA + stearoyl-CoA  (peroxisome)
   Genes: A0A0X8HWX1_9SACH

70. acetyl-CoA C-acyltransferase (icosanoyl-CoA) (r_2287), EC 2.3.1.16
   CoA + 3-oxodocosanoyl-CoA → acetyl-CoA + icosanoyl-CoA  (peroxisome)
   Genes: A0A0X8HWX1_9SACH

71. acyl-CoA oxidase (icosanoyl-CoA) (r_2239), EC 1.3.3.6
   oxygen + icosanoyl-CoA → hydrogen peroxide + trans-icos-2-enoyl-CoA  (peroxisome)
   Genes: A0A0X8HW00_9SACH

72. acetyl-CoA C-acyltransferase (docosanoyl-CoA) (r_2288), EC 2.3.1.16
   CoA + 3-oxotetracosanoyl-CoA → acetyl-CoA + docosanoyl-CoA  (peroxisome)
   Genes: A0A0X8HWX1_9SACH

73. acyl-CoA oxidase (docosanoyl-CoA) (r_2240), EC 1.3.3.6
   oxygen + docosanoyl-CoA → hydrogen peroxide + trans-docos-2-enoyl-CoA  (peroxisome)
   Genes: A0A0X8HW00_9SACH

74. acetyl-CoA C-acyltransferase (cis-tetradec-7-enoyl-CoA) (r_2289), EC 2.3.1.16
   CoA + 3-oxo-cis-hexadec-9-enoyl-CoA → acetyl-CoA + cis-tetradec-7-enoyl-CoA  (peroxisome)
   Genes: A0A0X8HWX1_9SACH

75. acyl-CoA oxidase (cis-tetradec-7-enoyl-CoA) (r_2243), EC 1.3.3.6
   oxygen + cis-tetradec-7-enoyl-CoA → hydrogen peroxide + trans-2,cis-7-tetradecadienoyl-CoA  (peroxisome)
   Genes: A0A0X8HW00_9SACH

76. acetyl-CoA C-acyltransferase (cis-dodec-5-enoyl-CoA) (r_2290), EC 2.3.1.16
   CoA + 3-oxo-cis-tetradec-7-enoyl-CoA → acetyl-CoA + cis-dodec-5-enoyl-CoA  (peroxisome)
   Genes: A0A0X8HWX1_9SACH

77. acyl-CoA oxidase (cis-dodec-5-enoyl-CoA) (r_2244), EC 1.3.3.6
   oxygen + cis-dodec-5-enoyl-CoA → hydrogen peroxide + trans-2,cis-5-dodecadienoyl-CoA  (peroxisome)
   Genes: A0A0X8HW00_9SACH

78. delta3,delta2-enoyl-CoA isomerase (trans-2,cis-5-dodecadienoyl-CoA) (r_2296), EC 5.3.3.8
   trans-2,cis-5-dodecadienoyl-CoA → trans-3,cis-5-dodecadienoyl-CoA  (peroxisome)
   Genes: A0A0X8HWN3_9SACH

79. acetyl-CoA C-acyltransferase (cis-dec-3-enoyl-CoA) (r_2291), EC 2.3.1.16
   CoA + 3-oxo-cis-dodec-5-enoyl-CoA → acetyl-CoA + cis-dec-3-enoyl-CoA  (peroxisome)
   Genes: A0A0X8HWX1_9SACH

80. delta3,delta2-enoyl-CoA isomerase (cis-dec-3-enoyl-CoA) (r_2295), EC 5.3.3.8
   cis-dec-3-enoyl-CoA → trans-dec-2-enoyl-CoA  (peroxisome)
   Genes: A0A0X8HWN3_9SACH

81. acetyl-CoA C-acyltransferase (cis-hexadec-7-enoyl-CoA) (r_2292), EC 2.3.1.16
   CoA + 3-oxo-cis-octadec-9-enoyl-CoA → acetyl-CoA + cis-hexadec-7-enoyl-CoA  (peroxisome)
   Genes: A0A0X8HWX1_9SACH

82. acyl-CoA oxidase (cis-hexadec-7-enoyl-CoA) (r_2246), EC 1.3.3.6
   oxygen + cis-hexadec-7-enoyl-CoA → hydrogen peroxide + trans-2,cis-7-hexadecadienoyl-CoA  (peroxisome)
   Genes: A0A0X8HW00_9SACH

83. acetyl-CoA C-acyltransferase (cis-tetradec-5-enoyl-CoA) (r_2293), EC 2.3.1.16
   CoA + 3-oxo-cis-hexadec-7-enoyl-CoA → acetyl-CoA + cis-tetradec-5-enoyl-CoA  (peroxisome)
   Genes: A0A0X8HWX1_9SACH

84. acyl-CoA oxidase (cis-tetradec-5-enoyl-CoA) (r_2247), EC 1.3.3.6
   oxygen + cis-tetradec-5-enoyl-CoA → hydrogen peroxide + trans-2,cis-5-tetradecadienoyl-CoA  (peroxisome)
   Genes: A0A0X8HW00_9SACH

85. delta3,delta2-enoyl-CoA isomerase (trans-2,cis-5-tetradecadienoyl-CoA) (r_2299), EC 5.3.3.8
   trans-2,cis-5-tetradecadienoyl-CoA → trans-3,cis-5-tetradecadienoyl-CoA  (peroxisome)
   Genes: A0A0X8HWN3_9SACH

86. acetyl-CoA C-acyltransferase (cis-dodec-3-enoyl-CoA) (r_2294), EC 2.3.1.16
   CoA + 3-oxo-cis-tetradec-5-enoyl-CoA → acetyl-CoA + cis-dodec-3-enoyl-CoA  (peroxisome)
   Genes: A0A0X8HWX1_9SACH

87. delta3,delta2-enoyl-CoA isomerase (cis-dodec-3-enoyl-CoA) (r_2298), EC 5.3.3.8
   cis-dodec-3-enoyl-CoA → trans-dodec-2-enoyl-CoA  (peroxisome)
   Genes: A0A0X8HWN3_9SACH

88. delta3,delta2-enoyl-CoA isomerase (trans-dodec-3-enoyl-CoA) (r_2297), EC 5.3.3.8
   trans-dodec-3-enoyl-CoA → trans-dodec-2-enoyl-CoA  (peroxisome)
   Genes: A0A0X8HWN3_9SACH

89. delta3,delta2-enoyl-CoA isomerase (trans-tetradec-3-enoyl-CoA) (r_2300), EC 5.3.3.8
   trans-tetradec-3-enoyl-CoA → trans-tetradec-2-enoyl-CoA  (peroxisome)
   Genes: A0A0X8HWN3_9SACH

90. alcohol dehydrogenase (ethanol to acetaldehyde) (r_0163), EC 1.1.1.1
   ethanol + NAD → acetaldehyde + H+ + NADH  (cytoplasm)
   Genes: A0A120K106_9SACH or AW171_hschr84922
   KEGG R00754; MetaNetX MNXR95725

91. alcohol dehydrogenase, (acetaldehyde to ethanol) (r_2115), EC 1.1.1.1
   acetaldehyde + H+ + NADH → ethanol + NAD  (cytoplasm)
   Genes: A0A120K106_9SACH or AW171_hschr84922
   KEGG R00754; MetaNetX MNXR95725